Organism: Dioscorea dumetorum
Source: MapMan bin assignment (PLAZA 5.0)

Genes assigned to this bin (2):
- DDU512G0242
- DDU727G0010

MapMan bin: RNA processing > organelle machinery > RNA modification > A-to-I RNA editing > chloroplast-tRNA adenosine deaminase
Identifier: 16.11.3.4.1
Parent bin: RNA processing > organelle machinery > RNA modification > A-to-I RNA editing
